One subsystem of YL32 (AGStecher/OMM12-Resource), a genome-scale metabolic model of Enterocloster clostridioformis: 3 reactions and 2 genes.

reaction | equation | compartment | EC | gene rule | PMID
L-arginine carboxy-lyase (agmatine-forming) | H+ + L-Arginine -> CO2 + Agmatine | cytosol | 4.1.1.19 | QQQ98140_1 | -
Agmatine iminohydrolase | H2O + Agmatine -> NH3 + N-Carbamoylputrescine | cytosol | 3.5.3.12 | QQQ98813_1 | -
N-Carbamoylputrescine amidohydrolase | H2O + 2 H+ + N-Carbamoylputrescine -> CO2 + NH3 + Putrescine | cytosol | 3.5.1.53 | QQQ98813_1 | -

Subsystem: putrescine biosynthesis II